Organism: Melanomma pulvis-pyrius CBS 109.77. Proteins placed by automatic annotation (unreviewed entries).

Member: tRNA (guanine(46)-N(7))-methyltransferase (EC 2.1.1.33). Genes: TRM8 (K505DRAFT_296691, A0A6A6XPN6)
  guanosine(46) in tRNA + S-adenosyl-L-methionine = N(7)-methylguanosine(46) in tRNA + S-adenosyl-L-homocysteine [RHEA:42708]
Other members. Genes: K505DRAFT_264695 (A0A6A6XTZ9)

Pathway: N(7)-methylguanine-tRNA biosynthesis (trna modification) in Melanomma pulvis-pyrius CBS 109.77.
